Streptomyces rimosus R6-500
===========================

Carbohydrate-active enzymes of this genome, by CAZy family (locus or protein name [GenBank protein]).
Taxonomy ID: 1421017
Lineage: cellular organisms; Bacteria; Bacillati; Actinomycetota; Actinomycetes; Kitasatosporales; Streptomycetaceae; Streptomyces; Streptomyces rimosus
Glycoside Hydrolases (GH) in 105 proteins; GlycosylTransferases (GT) in 67 proteins; Polysaccharide Lyases (PL) in 3 proteins; Carbohydrate Esterases (CE) in 5 proteins; Auxiliary Activitys (AA) in 5 proteins; Carbohydrate-Binding Modules (CBM) in 29 proteins

GH1
  V519_030450 [QGY69616.1]
  V519_029085 [QGY69395.1]
GH2
  V519_020830 [QGY68037.1]
  V519_020625 [QGY68004.1]
  V519_026350 [QGY68947.1]
GH3
  V519_015920 [QGY67206.1]
  V519_021310 [QGY68123.1]
  V519_028505 [QGY69304.1]
  V519_030230 [QGY69577.1]
GH4
  V519_029180 [QGY69408.1]
  V519_029880 [QGY71762.1]
  V519_014295 (MelA) [QGY66927.1]
GH5
  V519_001020 [QGY71095.1]
  V519_030420 [QGY69610.1]
GH6
  V519_030650 [QGY69646.1]
  V519_030425 [QGY69611.1]
  V519_009490 [QGY71273.1]
GH10+CBM13+GH62
  V519_023725 [QGY68532.1]
GH13
  V519_034490 [QGY70303.1]
  V519_034470 [QGY70300.1]
  V519_017090 (TreS) [QGY67407.1]
  V519_038130 (TreY) [QGY70934.1]
  V519_020665 [QGY68010.1]
  V519_034410 [QGY70290.1]
  V519_017095 [QGY67408.1]
  V519_026950 [QGY69043.1]
GH15
  V519_025370 [QGY71645.1]
  V519_015655 [QGY67158.1]
  V519_036410 [QGY70637.1]
GH16
  V519_015665 [QGY67160.1]
GH18
  V519_031945 [QGY71816.1]
  V519_009515 [QGY66101.1]
  V519_025355 [QGY68786.1]
  V519_038470 [QGY70988.1]
  V519_016400 [QGY67285.1]
  V519_030455 [QGY69617.1]
  V519_021095 [QGY68080.1]
  V519_026415 (fragment) [QGY68958.1]
GH18+CBM5
  V519_025815 [QGY68864.1]
GH20
  V519_032600 [QGY69977.1]
  V519_036765 [QGY70699.1]
  V519_030370 [QGY69601.1]
GH23
  V519_008210 [QGY65884.1]
GH25
  V519_036330 [QGY70621.1]
  V519_006890 [QGY65660.1]
  V519_017240 [QGY67431.1]
  V519_016340 [QGY67277.1]
GH27
  V519_012615 [QGY66645.1]
GH27+CBM51
  V519_013145 [QGY71345.1]
GH29
  V519_029765 [QGY69504.1]
GH31
  V519_012210 [QGY66575.1]
GH33
  V519_034650 [QGY70331.1]
  V519_022885 [QGY68383.1]
GH35
  V519_035550 [QGY70491.1]
GH38
  V519_001010 [QGY64663.1]
GH39
  V519_015260 [QGY71389.1]
GH42
  V519_000715 [QGY64608.1]
GH46
  V519_023950 [QGY68568.1]
GH51
  V519_012690 [QGY66659.1]
GH62
  V519_039100 (fragment) [QGY71981.1]
GH64
  V519_015660 [QGY67159.1]
GH65
  V519_003550 [QGY65096.1]
GH65+CBM32
  V519_030260 [QGY69581.1]
GH75
  V519_007880 [QGY65831.1]
GH77
  V519_029770 (MalQ) [QGY69505.1]
GH84
  V519_023870 [QGY68556.1]
GH84+CBM32
  V519_029780 [QGY71759.1]
GH92
  V519_020355 [QGY67965.1]
GH101
  V519_035545 [QGY71892.1]
GH109
  V519_020670 [QGY68011.1]
GH114
  V519_034165 [QGY70251.1]
GH135
  V519_034170 [QGY70252.1]
GH154
  V519_002480 [QGY71128.1]
GH171
  V519_015050 [QGY71380.1]
GH176
  V519_019085 [QGY71476.1]
GH178
  V519_027910 [QGY69202.1]
GH184
  V519_024415 [QGY68647.1]
  V519_031380 [QGY69770.1]
GHnc
  V519_028000 [QGY69218.1]
  V519_035650 [QGY70507.1]
  V519_012895 [QGY66691.1]
  V519_022560 [QGY68332.1]
  V519_027505 [QGY69136.1]
  V519_031170 [QGY69732.1]
  V519_036550 [QGY70664.1]
  V519_001460 [QGY64738.1]
  V519_015545 [QGY67140.1]
  V519_031830 [QGY69848.1]
  V519_021345 [QGY68130.1]
GHnc+CBM50
  V519_000535 [QGY64577.1]
  V519_021485 [QGY68155.1]
  V519_015550 [QGY67141.1]
  V519_000540 [QGY64578.1]
GT1
  V519_001005 [QGY64662.1]
  V519_019690 [QGY67848.1]
  V519_025890 [QGY68875.1]
  V519_007115 [QGY65697.1]
  V519_025755 [QGY71655.1]
  V519_018365 [QGY67625.1]
  V519_038070 [QGY71943.1]
GT2
  V519_037010 [QGY70743.1]
  V519_000150 [QGY64509.1]
  V519_036990 [QGY70739.1]
  V519_038020 [QGY70917.1]
  V519_036980 [QGY70737.1]
  V519_012980 [QGY71338.1]
  V519_006765 [QGY65640.1]
  V519_032495 [QGY69957.1]
  V519_024365 [QGY68641.1]
  V519_038055 [QGY70923.1]
  V519_027110 [QGY69072.1]
  V519_006400 [QGY65576.1]
  V519_038060 [QGY70924.1]
  V519_036975 [QGY70736.1]
  V519_012780 [QGY71328.1]
  V519_026460 [QGY68965.1]
  V519_009480 [QGY66098.1]
  V519_015240 [QGY67091.1]
  V519_030640 [QGY69644.1]
  V519_037000 [QGY70741.1]
GT4
  V519_034180 [QGY71862.1]
  V519_031185 [QGY69734.1]
  V519_028675 [QGY69330.1]
  V519_011460 [QGY66447.1]
  V519_015685 [QGY67164.1]
  V519_012400 [QGY66609.1]
  V519_036995 [QGY70740.1]
  V519_028595 [QGY69318.1]
  V519_008625 (MshA) [QGY65961.1]
  V519_038040 [QGY70920.1]
  V519_033935 [QGY70211.1]
  V519_013795 [QGY66845.1]
  V519_009430 [QGY66088.1]
  V519_012405 [QGY66610.1]
GT9
  V519_038030 [QGY70918.1]
  V519_038000 [QGY70915.1]
GT20
  V519_008845 [QGY65997.1]
GT28
  V519_033665 (MurG) [QGY70161.1]
  V519_016890 [QGY67370.1]
GT35
  V519_017105 (GlgP) [QGY67410.1]
GT39
  V519_000795 [QGY64624.1]
GT51
  V519_015850 [QGY67193.1]
  V519_031755 [QGY69834.1]
  V519_005460 [QGY65418.1]
  V519_007190 [QGY65707.1]
  V519_030815 [QGY69671.1]
GT81
  V519_008850 [QGY65998.1]
GT87
  V519_008945 [QGY71259.1]
  V519_029375 [QGY71749.1]
GT119
  V519_033670 (FtsW) [QGY70162.1]
  V519_029510 (RodA) [QGY69461.1]
  V519_005220 [QGY65374.1]
  V519_016440 [QGY67293.1]
  V519_002535 [QGY71129.1]
GTnc
  V519_015245 [QGY67092.1]
  V519_015435 [QGY67120.1]
  V519_000075 [QGY64497.1]
  V519_038035 [QGY70919.1]
  V519_021950 [QGY68228.1]
  V519_032315 [QGY71824.1]
PL8
  V519_017665 [QGY67506.1]
PL9
  V519_011620 [QGY66475.1]
PL31
  V519_035680 [QGY70513.1]
CE4
  V519_022430 [QGY68307.1]
CE7
  V519_020860 [QGY68042.1]
CE9
  V519_008820 (NagA) [QGY65993.1]
CE14
  V519_031450 (MshB) [QGY69781.1]
  V519_032075 (McA) [QGY69886.1]
AA10
  V519_015330 [QGY67102.1]
  V519_022540 [QGY68328.1]
  V519_030605 [QGY69640.1]
  V519_030050 [QGY69547.1]
  V519_030600 [QGY69639.1]
CBM2+GH18
  V519_016675 [QGY67331.1]
CBM12
  V519_010790 [QGY66332.1]
  V519_023300 [QGY68452.1]
CBM12+GH19
  V519_010265 [QGY71280.1]
CBM13
  V519_038960 [QGY71062.1]
  V519_038995 [QGY71067.1]
  V519_012475 [QGY66624.1]
  V519_004395 [QGY71176.1]
CBM13+GH74
  V519_023720 [QGY68531.1]
CBM16+GH18
  V519_017480 [QGY71448.1]
CBM32+GH87
  V519_026945 [QGY69042.1]
CBM35
  V519_008810 [QGY65991.1]
CBM42
  V519_023730 [QGY68533.1]
CBM48+GH13
  V519_034405 (PulA) [QGY71869.1]
  V519_017185 (GlgX) [QGY71440.1]
  V519_038170 (TreZ) [QGY71948.1]
  V519_038125 (GlgX) [QGY70933.1]
  V519_021260 (GlgX) [QGY68113.1]
  V519_017080 (GlgB) [QGY71437.1]
CBM50
  V519_035290 [QGY71886.1]